Pentose phosphate pathway in Metarhizium robertsii ARSEF 23
Subsystem of Metarhizium_robertsii_ARSEF_23_GCF_000187425.2-O--146.28500620205529 (zoey-rw/soil_microbe_GEMs), a genome-scale metabolic model of Metarhizium robertsii ARSEF 23. It holds 7 reactions and 7 genes.
The model file names no subsystems; reactions are grouped by the subsystem or pathway that their identifiers have in BiGG, VMH, KEGG or MetaCyc, so a group may be only a fragment of its pathway.

1. D-Ribulose-5-phosphate 3-epimerase (5.1.3.1)
   D-ribulose 5-phosphate ⇌ D-xylulose 5-phosphate  (cytosol)
   Genes: XP_007820321.1
   KEGG R01529

2. sedoheptulose-7-phosphate:D-glyceraldehyde-3-phosphate glycolaldehyde transferase (2.2.1.1)
   aldehydo-D-ribose 5-phosphate(2-) + D-xylulose 5-phosphate ⇌ D-glyceraldehyde 3-phosphate(2-) + sedoheptulose 7-phosphate(2-)  (cytosol)
   Genes: XP_007821778.1
   KEGG R01641

3. sedoheptulose-7-phosphate:D-glyceraldehyde-3-phosphate glyceronetransferase (2.2.1.2)
   D-glyceraldehyde 3-phosphate(2-) + sedoheptulose 7-phosphate(2-) ⇌ D-erythrose 4-phosphate(2-) + beta-D-fructofuranose 6-phosphate(2-)  (cytosol)
   Genes: XP_007823066.2
   KEGG R01827

4. 2-deoxy-D-ribose-5-phosphate acetaldehyde-lyase (D-glyceraldehyde-3-phosphate-forming) (4.1.2.4)
   acetaldehyde + D-glyceraldehyde 3-phosphate(2-) ⇌ 2-deoxy-D-ribose 5-phosphate  (cytosol)
   Genes: XP_007820976.1 or XP_007817859.1
   KEGG R01066

5. D-ribose-5-phosphate aldose-ketose-isomerase (5.3.1.6)
   D-ribulose 5-phosphate ⇌ aldehydo-D-ribose 5-phosphate(2-)  (cytosol)
   Genes: XP_007818942.1
   KEGG R01056

6. D-Ribose 1.5-phosphomutase (5.4.2.2|5.4.2.7)
   alpha-D-ribose 1-phosphate(2-) ⇌ aldehydo-D-ribose 5-phosphate(2-)  (cytosol)
   Genes: XP_007820497.1
   KEGG R01057

7. 2-deoxy-D-ribose 1-phosphate 1.5-phosphomutase (5.4.2.7)
   2-deoxy-alpha-D-ribose 1-phosphate(2-) → 2-deoxy-D-ribose 5-phosphate  (cytosol)
   KEGG R02749

Genes: XP_007821778.1, XP_007823066.2, XP_007820976.1, XP_007817859.1, XP_007820321.1, XP_007818942.1, XP_007820497.1